Sulfitobacter sp. SK011
=======================

Carbohydrate-active enzymes of this genome, by CAZy family (locus or protein name [GenBank protein]).
Taxonomy ID: 1389004
Lineage: cellular organisms; Bacteria; Pseudomonadati; Pseudomonadota; Alphaproteobacteria; Rhodobacterales; Roseobacteraceae; Sulfitobacter; unclassified Sulfitobacter
Glycoside Hydrolases (GH) in 27 proteins; GlycosylTransferases (GT) in 49 proteins; Carbohydrate Esterases (CE) in 4 proteins; Carbohydrate-Binding Modules (CBM) in 6 proteins

GH1 (1): C1J02_01635 [AXI40799.1]
GH3 (1): C1J02_12705 [AXI42707.1]
GH4 (1): C1J02_09230 [AXI42099.1]
GH13 (1): C1J02_01660 [AXI44114.1]
GH16 (1): C1J02_05930 [AXI41543.1]
GH18+CE4+GT2 (1): C1J02_03170 [AXI41071.1]
GH23 (4): C1J02_06310 [AXI41601.1]; C1J02_19370 [AXI44518.1]; C1J02_09540 [AXI42154.1]; C1J02_10395 [AXI42303.1]
GH25 (1): C1J02_15880 [AXI43248.1]
GH42 (1): C1J02_09205 [AXI42095.1]
GH77 (1): C1J02_00310 (MalQ) [AXI40585.1]
GH102 (1): C1J02_00495 [AXI40615.1]
GH103 (4): C1J02_01740 [AXI40818.1]; C1J02_16825 [AXI43413.1]; C1J02_18620 [AXI43706.1]; C1J02_08440 [AXI41956.1]
GH108 (1): C1J02_13080 [AXI42770.1]
GH186 (1): C1J02_04485 [AXI44175.1]
GH188 (1): C1J02_16460 [AXI43347.1]
GHnc (2): C1J02_02480 [AXI40948.1]; C1J02_19650 [AXI43885.1]
GT1 (2): C1J02_16715 [AXI43395.1]; C1J02_16735 [AXI43398.1]
GT2 (14): C1J02_05965 [AXI41549.1]; C1J02_04480 [AXI41303.1]; C1J02_14290 [AXI42968.1]; C1J02_13970 [AXI42919.1]; C1J02_05975 [AXI44206.1]; C1J02_01015 [AXI40700.1]; C1J02_06595 [AXI41652.1]; C1J02_14335 [AXI42976.1]; C1J02_00960 [AXI40690.1]; C1J02_14340 [AXI42977.1]; C1J02_14315 [AXI42973.1]; C1J02_00980 [AXI40694.1]; C1J02_05960 [AXI41548.1]; C1J02_00840 [AXI40672.1]
GT4 (9): C1J02_16720 [AXI43396.1]; C1J02_13605 [AXI42859.1]; C1J02_06000 [AXI41554.1]; C1J02_00855 [AXI40674.1]; C1J02_01265 [AXI40739.1]; C1J02_06005 [AXI41555.1]; C1J02_14285 [AXI44401.1]; C1J02_16725 [AXI44451.1]; C1J02_05950 [AXI41547.1]
GT5 (1): C1J02_00300 [AXI40583.1]
GT11 (1): C1J02_02555 [AXI44133.1]
GT14 (2): C1J02_19585 [AXI43873.1]; C1J02_00865 [AXI40676.1]
GT19 (1): C1J02_10490 (LpxB) [AXI42320.1]
GT25 (1): C1J02_02575 [AXI40964.1]
GT26 (1): C1J02_14330 [AXI42975.1]
GT28 (1): C1J02_13840 [AXI42895.1]
GT30 (2): C1J02_13600 [AXI42858.1]; C1J02_02330 [AXI40921.1]
GT35 (1): C1J02_00285 [AXI40580.1]
GT51 (4): C1J02_10115 [AXI44306.1]; C1J02_01175 [AXI40725.1]; C1J02_19535 [AXI44521.1]; C1J02_02040 (PbpC) [AXI40870.1]
GT84+GH189+GH94 (1): C1J02_08060 [AXI41894.1]
GT107+GT107 (1): C1J02_07000 [AXI44239.1]
GT119 (2): C1J02_17290 [AXI43486.1]; C1J02_13845 [AXI42896.1]
GTnc (4): C1J02_13150 [AXI42782.1]; C1J02_19995 [AXI43943.1]; C1J02_00860 [AXI40675.1]; C1J02_13160 [AXI42783.1]
CE4 (1): C1J02_12895 [AXI44356.1]
CE9 (1): C1J02_16565 (NagA) [AXI43367.1]
CE11 (1): C1J02_13790 [AXI44384.1]
CBM48+GH13 (2): C1J02_00305 (GlgX) [AXI40584.1]; C1J02_00290 [AXI40581.1]
CBM50 (4): C1J02_15205 [AXI43132.1]; C1J02_02770 [AXI44136.1]; C1J02_08165 [AXI44269.1]; C1J02_13245 [AXI42797.1]